Carubv10026001m.g targets
Capsella rubella, PlantRegMap

Method: promoter motif matches that lie in conserved elements or pass the FunTFBS conservation filter

Targets with a functional binding site (FunTFBS) (11):
Carubv10002214m.g, Carubv10004921m.g, Carubv10009026m.g, Carubv10009410m.g, Carubv10010632m.g, Carubv10011476m.g, Carubv10012471m.g, Carubv10014737m.g, Carubv10019235m.g, Carubv10021532m.g, Carubv10026007m.g

Targets with a motif in a conserved element (118):
Carubv10002446m.g, Carubv10018106m.g, Carubv10009600m.g, Carubv10010479m.g, Carubv10014727m.g, Carubv10002242m.g, Carubv10019355m.g, Carubv10018990m.g, Carubv10016286m.g, Carubv10028536m.g, Carubv10005537m.g, Carubv10006243m.g, Carubv10019207m.g, Carubv10001385m.g, Carubv10005340m.g, Carubv10014407m.g, Carubv10021871m.g, Carubv10009248m.g, Carubv10001172m.g, Carubv10016801m.g, Carubv10027995m.g, Carubv10014925m.g, Carubv10026552m.g, Carubv10005252m.g, Carubv10015288m.g,
Carubv10027225m.g, Carubv10000294m.g, Carubv10013045m.g, Carubv10004112m.g, Carubv10009088m.g, Carubv10026438m.g, Carubv10015190m.g, Carubv10003475m.g, Carubv10026850m.g, Carubv10018002m.g, Carubv10020369m.g, Carubv10013961m.g, Carubv10004216m.g, Carubv10008079m.g, Carubv10015141m.g, Carubv10017450m.g, Carubv10010747m.g, Carubv10011112m.g, Carubv10004457m.g, Carubv10017087m.g, Carubv10006774m.g, Carubv10020191m.g, Carubv10011323m.g, Carubv10028140m.g, Carubv10007375m.g,
Carubv10002072m.g, Carubv10000628m.g, Carubv10026177m.g, Carubv10015328m.g, Carubv10022970m.g, Carubv10006553m.g, Carubv10011155m.g, Carubv10002060m.g, Carubv10022068m.g, Carubv10007518m.g, Carubv10017568m.g, Carubv10021820m.g, Carubv10012446m.g, Carubv10008712m.g, Carubv10009506m.g, Carubv10013872m.g, Carubv10025368m.g, Carubv10014592m.g, Carubv10010567m.g, Carubv10002586m.g, Carubv10019284m.g, Carubv10000377m.g, Carubv10018896m.g, Carubv10012375m.g, Carubv10002408m.g,
Carubv10009324m.g, Carubv10024187m.g, Carubv10000016m.g, Carubv10008633m.g, Carubv10014793m.g, Carubv10026908m.g, Carubv10012728m.g, Carubv10016952m.g, Carubv10018384m.g, Carubv10007146m.g, Carubv10021593m.g, Carubv10013377m.g, Carubv10009612m.g, Carubv10026953m.g, Carubv10018456m.g, Carubv10000936m.g, Carubv10023974m.g, Carubv10017190m.g, Carubv10014661m.g, Carubv10000899m.g, Carubv10020536m.g, Carubv10012480m.g, Carubv10020834m.g, Carubv10013460m.g, Carubv10018527m.g,
Carubv10001965m.g, Carubv10002877m.g, Carubv10024179m.g, Carubv10014881m.g, Carubv10023215m.g, Carubv10026168m.g, Carubv10025984m.g, Carubv10008227m.g, Carubv10000684m.g, Carubv10005912m.g, Carubv10006202m.g, Carubv10028591m.g, Carubv10007127m.g, Carubv10006112m.g, Carubv10015451m.g, Carubv10027444m.g, Carubv10018814m.g, Carubv10003311m.g
